Na+-translocating Fd:NADH oxidoreductase in Phycicoccus endophyticus JCM 31784

Genome GCF_014395645.1 (Actinomycetota); 1 of 6 orthologous groups present.

- RnfC, Na+-translocating ferredoxin:NAD+ oxidoreductase  RNF, RnfC subunit (COG4656; EC 7.2.1.2): H9L10_RS02515 (WP_229661764.1, 1189 aa)
Not found in this genome: RnfA (COG4657), RnfB (COG2878), RnfD (COG4658), RnfE (COG4660), RnfG (COG4659)
